L-arabinan degradation in Salibacterium halotolerans

Class: Glycan metabolism. Proteins placed by automatic annotation (unreviewed entries).

Other members. Genes: SAMN05518683_13127 (A0A1I5XUF2)
